Carbohydrate metabolism > plastidial glycolysis > ATP-dependent phosphofructokinase
Daucus carota, MapMan bin assignment (PLAZA 5.0)

Identifier: 3.12.1
Parent bin: Carbohydrate metabolism > plastidial glycolysis

Genes assigned to this bin (1):
- DCAR_003452
